Organism: Spirodela polyrhiza
Source: MapMan bin assignment (MapMan store resource 545)

Genes assigned to this bin (1):
- spipo22g0023700

MapMan bin: Photosynthesis > photophosphorylation > photosystem II > photosynthetic acclimation > regulatory acetylation > lysine acetyltransferase (NSI)
Identifier: 1.1.1.5.2.1
Parent bin: Photosynthesis > photophosphorylation > photosystem II > photosynthetic acclimation > regulatory acetylation
